Glycerophospholipid metabolism in Thiorhodococcus minor

Class: Membrane lipid metabolism. Proteins placed by automatic annotation (unreviewed entries).

Member: glycerol-3-phosphate dehydrogenase [NAD(P)(+)] (EC 1.1.1.94); glycerol-3-phosphate dehydrogenase (NAD(+)) (EC 1.1.1.8). Genes: gpsA (G3446_16285, A0A6M0K4X6)
  sn-glycerol 3-phosphate + NAD(+) = dihydroxyacetone phosphate + NADH + H(+) [RHEA:11092]
  sn-glycerol 3-phosphate + NADP(+) = dihydroxyacetone phosphate + NADPH + H(+) [RHEA:11096]
